Organism: Leersia perrieri. Proteins placed by automatic annotation (unreviewed entries).

Sub-pathway: XMP from IMP
Step 1 of 1: IMP dehydrogenase (EC 1.1.1.205). Genes: LPERR03G30560 (A0A0D9VZR2)
  IMP + NAD(+) + H2O = XMP + NADH + H(+) [RHEA:11708]

Pathway: XMP biosynthesis via de novo pathway (purine metabolism) in Leersia perrieri.
